A KEGG organism pathway
Organism: Acinetobacter haemolyticus (Prokaryotes > Bacteria > other Gammaproteobacteria > Acinetobacter)
Derived from the reference map by orthology, which does not show that the pathway is active here.

## Genes
  AHTJS_00720: D-alanine--D-alanine ligase [K01921; EC 6.3.2.4]
  AHTJS_16270: alanine racemase [K01775; EC 5.1.1.1]
  AHTJS_09855: alanine racemase [K01775; EC 5.1.1.1]
  AHTJS_01325: UDP-N-acetylmuramoyl-tripeptide--D-alanyl-D-alanine ligase [K01929; EC 6.3.2.10]
  AHTJS_01330: phospho-N-acetylmuramoyl-pentapeptide-transferase [K01000; EC 2.7.8.13]
  AHTJS_00710: undecaprenyldiphospho-muramoylpentapeptide beta-N-acetylglucosaminyltransferase [K02563; EC 2.4.1.227]

The pathway described above: Vancomycin resistance - Acinetobacter haemolyticus
KEGG pathway ahl01502
Class: Human Diseases > Drug resistance: antimicrobial
